Phosphatidylglycerol biosynthesis in Centropus unirufus

Class: Phospholipid metabolism. Proteins placed by automatic annotation (unreviewed entries).

Sub-pathway: phosphatidylglycerol from CDP-diacylglycerol
Step 1 of 2: CDP-diacylglycerol--glycerol-3-phosphate 1-phosphatidyltransferase (EC 2.7.8.5). Genes: Pgs1 (CENUNI_R08493, A0A7K5AAT9)
  a CDP-1,2-diacyl-sn-glycerol + sn-glycerol 3-phosphate = a 1,2-diacyl-sn-glycero-3-phospho-(1'-sn-glycero-3'-phosphate) + CMP + H(+) [RHEA:12593]
